L-phenylalanine biosynthesis in Fusarium culmorum

Class: Amino-acid biosynthesis. Proteins placed by automatic annotation (unreviewed entries).

Other members. Genes: FCULG_00000862 (A0A2T4GKJ3)
